Organism: Planococcus plakortidis. Proteins placed by automatic annotation (unreviewed entries).

Member: coproporphyrinogen III oxidase (coproporphyrin-forming) (EC 1.3.3.15). Genes: BBI15_01075 (A0A1C7E5E4), BBI15_13305 (A0A1C7EAT5)
  coproporphyrinogen III + 3 O2 = coproporphyrin III + 3 H2O2 [RHEA:43436]
Member: coproporphyrin ferrochelatase (EC 4.99.1.9). Genes: cpfC (BBI15_01070, A0A1C7E618)
  Fe-coproporphyrin III + 2 H(+) = coproporphyrin III + Fe(2+) [RHEA:49572]

Pathway: protoheme biosynthesis (porphyrin-containing compound metabolism) in Planococcus plakortidis.
